RNA processing > pre-mRNA splicing > U2-type-intron-specific major spliceosome > U4/U6 U5 small nuclear ribonucleoprotein particle (snRNP) > protein factor (USP39)
Amborella trichopoda, MapMan bin assignment (PLAZA 5.0)

Identifier: 16.2.1.5.4
Parent bin: RNA processing > pre-mRNA splicing > U2-type-intron-specific major spliceosome > U4/U6 U5 small nuclear ribonucleoprotein particle (snRNP)

Genes assigned to this bin (1):
- ATR0712G044
